# Protein modification > glycosylation > O-linked glycosylation > serine/threonine O-linked glycosylation > O-fucosyltransferase (SPY)

Organism: Glycine max
Source: MapMan bin assignment (MapMan store resource 533)

Genes assigned to this bin (4):
- LOC100779014 (probable UDP-N-acetylglucosamine--peptide N-acetylglucosaminyltransferase SPINDLY)
- LOC100785784 (probable UDP-N-acetylglucosamine--peptide N-acetylglucosaminyltransferase SPINDLY)
- LOC100807843 (probable UDP-N-acetylglucosamine--peptide N-acetylglucosaminyltransferase SPINDLY)
- SPY1 (probable UDP-N-acetylglucosamine--peptide N-acetylglucosaminyltransferase SPINDLY-like)

Identifier: 18.1.2.2.1
Parent bin: Protein modification > glycosylation > O-linked glycosylation > serine/threonine O-linked glycosylation
